Vesicle trafficking > post-Golgi trafficking > clathrin coated vesicle (CCV) machinery > AP-1 trans-Golgi network cargo adaptor complex > large subunit beta (AP1/2B)
Oropetium thomaeum, MapMan bin assignment (PLAZA 5.0)

Identifier: 22.3.1.2.2
Parent bin: Vesicle trafficking > post-Golgi trafficking > clathrin coated vesicle (CCV) machinery > AP-1 trans-Golgi network cargo adaptor complex

Genes assigned to this bin (2):
- Ot_Chr4_g26639
- Ot_Un98_gn41182
